Organism: Anoxybacillus flavithermus. Proteins placed by automatic annotation (unreviewed entries).

Sub-pathway: phenylpyruvate from prephenate
Step 1 of 1: prephenate dehydratase (EC 4.2.1.51). Genes: pheA (TAF16_2281, A0A178TUX7)
  prephenate + H(+) = 3-phenylpyruvate + CO2 + H2O [RHEA:21648]

Pathway: L-phenylalanine biosynthesis (amino-acid biosynthesis) in Anoxybacillus flavithermus.
